Protein modification > phosphorylation > CAMK protein kinase superfamily > SNF1-related SnRK1 kinase complex > regulatory subunit betagamma
Carpinus fangiana, MapMan bin assignment (PLAZA 5.0)

Identifier: 18.4.5.1.4
Parent bin: Protein modification > phosphorylation > CAMK protein kinase superfamily > SNF1-related SnRK1 kinase complex

Genes assigned to this bin (2):
- Cfa006602
- Cfa015367
